MapMan bin: Redox homeostasis > thiol-based redox regulation > thioredoxin activities > Y-type thioredoxin
Species: Solanum lycopersicum
Database: MapMan bin assignment (MapMan store resource 539)
Identifier: 10.4.3.6
Parent bin: Redox homeostasis > thiol-based redox regulation > thioredoxin activities

Genes assigned to this bin (1):
- Solyc04g071560
